Lysine degradation - Geospiza fortis (medium ground-finch)
KEGG pathway gfr00310
Organism: Geospiza fortis (medium ground-finch) (Eukaryotes > Animals > Birds > Passeriformes)
Genes are placed on KEGG's reference pathway by orthology. The organism may not use every step.
Class: Metabolism > Amino acid metabolism

## Lysine degradation, lysine => saccharopine => acetoacetyl-CoA (module M00032, partly present)
Step 1: L-Lysine => N6-(L-1,3-Dicarboxypropyl)-L-lysine. N6-(L-1,3-Dicarboxypropyl)-L-lysine + NADP+ + H2O <=> L-Lysine + 2-Oxoglutarate + NADPH + H+ (R00716, EC 1.5.1.8). Catalysed by alpha-aminoadipic semialdehyde synthase: AASS (102036981).
Step 2: N6-(L-1,3-Dicarboxypropyl)-L-lysine <=> L-2-Aminoadipate 6-semialdehyde. N6-(L-1,3-Dicarboxypropyl)-L-lysine + NAD+ + H2O <=> L-Glutamate + L-2-Aminoadipate 6-semialdehyde + NADH + H+ (R02313, EC 1.5.1.9). Catalysed by alpha-aminoadipic semialdehyde synthase: AASS.
Step 3: L-2-Aminoadipate 6-semialdehyde => L-2-Aminoadipate. L-2-Aminoadipate 6-semialdehyde + NAD+ + H2O <=> L-2-Aminoadipate + NADH + H+ (R03102, EC 1.2.1.31). Catalysed by aldehyde dehydrogenase family 7 member A1: ALDH7A1 (102042249). Alternatively: L-2-Aminoadipate 6-semialdehyde + NADP+ + H2O <=> L-2-Aminoadipate + NADPH + H+ (R03103, EC 1.2.1.31). Catalysed by aldehyde dehydrogenase family 7 member A1: ALDH7A1.
Step 4: L-2-Aminoadipate <=> 2-Oxoadipate. L-2-Aminoadipate + 2-Oxoglutarate <=> 2-Oxoadipate + L-Glutamate (R01939, EC 2.6.1.39). Catalysed by kynurenine/2-aminoadipate aminotransferase: AADAT (102038773).
Step 5: 2-Oxoadipate + Enzyme N6-(lipoyl)lysine => [Dihydrolipoyllysine-residue succinyltransferase] S-glutaryldihydrolipoyllysine. 2-Oxoadipate + Enzyme N6-(lipoyl)lysine <=> [Dihydrolipoyllysine-residue succinyltransferase] S-glutaryldihydrolipoyllysine + CO2 (R01940, EC 1.2.4.-). Catalysed by 2-oxoadipate dehydrogenase E1 component: DHTKD1 (102045028). Alternatively: 2-Oxoadipate + Thiamin diphosphate <=> 4-Carboxy-1-hydroxybutyryl-ThPP + CO2 (R13166, EC 1.2.4.-). Catalysed by 2-oxoadipate dehydrogenase E1 component: DHTKD1. Then: 4-Carboxy-1-hydroxybutyryl-ThPP + Enzyme N6-(lipoyl)lysine <=> [Dihydrolipoyllysine-residue succinyltransferase] S-glutaryldihydrolipoyllysine + Thiamin diphosphate (R13167, EC 1.2.4.-). Catalysed by 2-oxoadipate dehydrogenase E1 component: DHTKD1.
Step 6: [Dihydrolipoyllysine-residue succinyltransferase] S-glutaryldihydrolipoyllysine => Glutaryl-CoA. Glutaryl-CoA + Enzyme N6-(dihydrolipoyl)lysine <=> CoA + [Dihydrolipoyllysine-residue succinyltransferase] S-glutaryldihydrolipoyllysine (R02571, EC 2.3.1.61). Catalysed by 2-oxoglutarate dehydrogenase E2 component (dihydrolipoamide succinyltransferase): DLST (102038542).
- Alternative to steps 5-6: 2-Oxoadipate => Glutaryl-CoA. 2-Oxoadipate + CoA + NAD+ <=> Glutaryl-CoA + CO2 + NADH + H+ (R01933, EC 1.2.1.-). Catalysed by dihydrolipoyl dehydrogenase: DLD (102035689); 2-oxoglutarate dehydrogenase E2 component (dihydrolipoamide succinyltransferase): DLST; 2-oxoadipate dehydrogenase E1 component: DHTKD1.
Step 7: New starting compound: Enzyme N6-(dihydrolipoyl)lysine => Enzyme N6-(lipoyl)lysine. Enzyme N6-(dihydrolipoyl)lysine + NAD+ <=> Enzyme N6-(lipoyl)lysine + NADH + H+ (R07618, EC 1.8.1.4). Catalysed by dihydrolipoyl dehydrogenase: DLD.
Step 8: From the product of step 6: Glutaryl-CoA => Crotonoyl-CoA. Reaction R02488. No gene is listed for this step.
Step 9: Crotonoyl-CoA => (S)-3-Hydroxybutanoyl-CoA. (S)-3-Hydroxybutanoyl-CoA <=> Crotonoyl-CoA + H2O (R03026, EC 4.2.1.17). Catalysed by enoyl-CoA hydratase: ECHS1 (102041591); enoyl-CoA hydratase / 3-hydroxyacyl-CoA dehydrogenase / 3,2-trans-enoyl-CoA isomerase: EHHADH (102040622); enoyl-CoA hydratase / long-chain 3-hydroxyacyl-CoA dehydrogenase: HADHA (102032411).
Step 10: (S)-3-Hydroxybutanoyl-CoA <=> Acetoacetyl-CoA. (S)-3-Hydroxybutanoyl-CoA + NAD+ <=> Acetoacetyl-CoA + NADH + H+ (R01975, EC 1.1.1.35). Catalysed by 3-hydroxyacyl-CoA dehydrogenase: HADH (102035108); enoyl-CoA hydratase / 3-hydroxyacyl-CoA dehydrogenase / 3,2-trans-enoyl-CoA isomerase: EHHADH.

## Further reactions
- Acetoacetyl-CoA => Acetyl-CoA. 2 Acetyl-CoA <=> CoA + Acetoacetyl-CoA (R00238, EC 2.3.1.9). Catalysed by acetyl-CoA C-acetyltransferase: ACAT2 (102035406), ACAT1 (102043881).
- L-Pipecolate => (S)-2,3,4,5-Tetrahydropyridine-2-carboxylate. L-Pipecolate + Oxygen <=> (S)-2,3,4,5-Tetrahydropyridine-2-carboxylate + Hydrogen peroxide (R02204, EC 1.5.3.7). Catalysed by sarcosine oxidase / L-pipecolate oxidase: PIPOX (102039713).
- Protein lysine => Procollagen 5-hydroxy-L-lysine. Protein lysine + 2-Oxoglutarate + Oxygen <=> Procollagen 5-hydroxy-L-lysine + Succinate + CO2 (R03376, EC 1.14.11.4). Catalysed by procollagen-lysine,2-oxoglutarate 5-dioxygenase 1: PLOD1 (102038926); procollagen-lysine,2-oxoglutarate 5-dioxygenase 2: PLOD2 (102035759).
- Procollagen 5-hydroxy-L-lysine => 5-(D-Galactosyloxy)-L-lysine-procollagen. UDP-alpha-D-galactose + Procollagen 5-hydroxy-L-lysine <=> UDP + 5-(D-Galactosyloxy)-L-lysine-procollagen (R03380, EC 2.4.1.50). Catalysed by collagen beta-1,O-galactosyltransferase: COLGALT2 (102039137).
- L-Hydroxylysine => 5-Phosphooxy-L-lysine. GTP + L-Hydroxylysine <=> GDP + 5-Phosphooxy-L-lysine (R03378, EC 2.7.1.81). Catalysed by hydroxylysine kinase: HYKK (102032372).
- 5-Phosphooxy-L-lysine => L-2-Aminoadipate 6-semialdehyde. 5-Phosphooxy-L-lysine + H2O <=> L-2-Aminoadipate 6-semialdehyde + Ammonia + Orthophosphate (R10270, EC 4.2.3.134). Catalysed by 5-phosphonooxy-L-lysine phospho-lyase: PHYKPL (102042452).
- Protein lysine => Protein N6-methyl-L-lysine. Protein lysine + S-Adenosyl-L-methionine <=> Protein N6-methyl-L-lysine + S-Adenosyl-L-homocysteine (R03875, EC 2.1.1.354, 2.1.1.355, 2.1.1.356, 2.1.1.357, 2.1.1.359, 2.1.1.360, 2.1.1.361, 2.1.1.364, 2.1.1.367, 2.1.1.370, 2.1.1.371, 2.1.1.60). Catalysed by [histone H3]-lysine9 N-methyltransferase (ecotropic virus integration site 1 protein): MECOM (102039580); [histone H3]-lysine4 N-trimethyltransferase ASH1L: ASH1L (102042927); [histone H3]-lysine4 N-trimethyltransferase MLL1: KMT2A (102036439); [histone H3]-lysine4 N-trimethyltransferase MLL3: KMT2C (102031396); [histone H3]-lysine4 N-trimethyltransferase MLL5: KMT2E (102045471); [histone H3]-lysine9 N-trimethyltransferase SUV39H: SUV39H2 (102031848); [histone H3]-lysine9 N-trimethyltransferase EHMT: EHMT1 (102036198); [histone H3]-lysine4 N-trimethyltransferase SETD1: SETD1B (102040049); [histone H3]-lysine36 N-trimethyltransferase: SETD2 (102039322); [histone H3]-lysine36 N-dimethyltransferase NSD2: NSD2 (102033219); [histone H3]-lysine4 N-dimethyltransferase / [histone H3]-lysine27 N-dimethyltransferase: NSD3 (102033572); [histone H3]-lysine4/36 N-trimethyltransferase SMYD: SMYD2 (102032923), SMYD1 (102037071), SMYD3 (102037758); [histone H3]-lysine79 N-trimethyltransferase: DOT1L (102036723); [histone H4]-lysine20 N-methyltransferase SETD8: KMT5A (102037830); [histone H3]-lysine27 N-trimethyltransferase EZH2: EZH2 (102038673); [histone H3]-lysine4 N-methyltransferase: SETD7 (102040515); [histone H3]-lysine9 N-trimethyltransferase PRDM2: PRDM2 (106631968); [histone H3]-lysine36 N-dimethyltransferase SETMAR: SETMAR (102034588); [histone H3]-lysine36 N-dimethyltransferase NSD1: NSD1 (102044678); [histone H3]-lysine27 N-trimethyltransferase EZH1: EZH1 (102035477); [histone H3]-lysine9 N-trimethyltransferase SETDB2: SETDB2 (102043625); calmodulin-lysine N-methyltransferase: CAMKMT (102045381); [histone H4]-lysine20 N-methyltransferase PRDM6: PRDM6 (102042417); [histone H3]-lysine9 N-methyltransferase: PRDM16 (102034533).
- Protein N6-methyl-L-lysine => Protein N6,N6-dimethyl-L-lysine. S-Adenosyl-L-methionine + Protein N6-methyl-L-lysine <=> S-Adenosyl-L-homocysteine + Protein N6,N6-dimethyl-L-lysine (R04866, EC 2.1.1.354, 2.1.1.355, 2.1.1.356, 2.1.1.357, 2.1.1.359, 2.1.1.360, 2.1.1.362, 2.1.1.370, 2.1.1.371, 2.1.1.60). Catalysed by [histone H3]-lysine4 N-trimethyltransferase ASH1L: ASH1L; [histone H3]-lysine4 N-trimethyltransferase MLL1: KMT2A; [histone H3]-lysine4 N-trimethyltransferase MLL3: KMT2C; [histone H3]-lysine4 N-trimethyltransferase MLL5: KMT2E; [histone H3]-lysine9 N-trimethyltransferase SUV39H: SUV39H2; [histone H3]-lysine9 N-trimethyltransferase EHMT: EHMT1; [histone H3]-lysine4 N-trimethyltransferase SETD1: SETD1B; [histone H3]-lysine36 N-trimethyltransferase: SETD2; [histone H3]-lysine36 N-dimethyltransferase NSD2: NSD2; [histone H3]-lysine4 N-dimethyltransferase / [histone H3]-lysine27 N-dimethyltransferase: NSD3; [histone H3]-lysine4/36 N-trimethyltransferase SMYD: SMYD2, SMYD1, SMYD3; [histone H3]-lysine79 N-trimethyltransferase: DOT1L; [histone H4]-N-methyl-L-lysine20 N-methyltransferase: KMT5B (102041210); [histone H3]-lysine27 N-trimethyltransferase EZH2: EZH2; [histone H3]-lysine9 N-trimethyltransferase PRDM2: PRDM2; [histone H3]-lysine36 N-dimethyltransferase SETMAR: SETMAR; [histone H3]-lysine36 N-dimethyltransferase NSD1: NSD1; [histone H3]-lysine27 N-trimethyltransferase EZH1: EZH1; [histone H3]-lysine9 N-trimethyltransferase SETDB2: SETDB2; calmodulin-lysine N-methyltransferase: CAMKMT.
- Protein N6,N6-dimethyl-L-lysine => Protein N6,N6,N6-trimethyl-L-lysine. S-Adenosyl-L-methionine + Protein N6,N6-dimethyl-L-lysine <=> S-Adenosyl-L-homocysteine + Protein N6,N6,N6-trimethyl-L-lysine (R04867, EC 2.1.1.354, 2.1.1.355, 2.1.1.356, 2.1.1.359, 2.1.1.360, 2.1.1.366, 2.1.1.60). Catalysed by [histone H3]-lysine4 N-trimethyltransferase ASH1L: ASH1L; [histone H3]-lysine4 N-trimethyltransferase MLL1: KMT2A; [histone H3]-lysine4 N-trimethyltransferase MLL3: KMT2C; [histone H3]-lysine4 N-trimethyltransferase MLL5: KMT2E; [histone H3]-lysine9 N-trimethyltransferase SUV39H: SUV39H2; [histone H3]-lysine9 N-trimethyltransferase EHMT: EHMT1; [histone H3]-N6,N6-dimethyl-lysine9 N-methyltransferase: SETDB1 (102034546); [histone H3]-lysine4 N-trimethyltransferase SETD1: SETD1B; [histone H3]-lysine36 N-trimethyltransferase: SETD2; [histone H3]-lysine36 N-dimethyltransferase NSD2: NSD2; [histone H3]-lysine4 N-dimethyltransferase / [histone H3]-lysine27 N-dimethyltransferase: NSD3; [histone H3]-lysine4/36 N-trimethyltransferase SMYD: SMYD2, SMYD1, SMYD3; [histone H3]-lysine79 N-trimethyltransferase: DOT1L; [histone H3]-lysine27 N-trimethyltransferase EZH2: EZH2; [histone H3]-lysine9 N-trimethyltransferase PRDM2: PRDM2; [histone H3]-lysine36 N-dimethyltransferase NSD1: NSD1; [histone H3]-lysine27 N-trimethyltransferase EZH1: EZH1; [histone H3]-lysine9 N-trimethyltransferase SETDB2: SETDB2; calmodulin-lysine N-methyltransferase: CAMKMT.
- N6,N6,N6-Trimethyl-L-lysine => (3S)-3-Hydroxy-N6,N6,N6-trimethyl-L-lysine. N6,N6,N6-Trimethyl-L-lysine + 2-Oxoglutarate + Oxygen <=> (3S)-3-Hydroxy-N6,N6,N6-trimethyl-L-lysine + Succinate + CO2 (R03451, EC 1.14.11.8). Catalysed by trimethyllysine dioxygenase: TMLHE (102041991).
- 4-Trimethylammoniobutanal => 4-Trimethylammoniobutanoate. 4-Trimethylammoniobutanal + NAD+ + H2O <=> 4-Trimethylammoniobutanoate + NADH + H+ (R03283, EC 1.2.1.3, 1.2.1.47). Catalysed by aldehyde dehydrogenase (NAD+): ALDH2 (102032726), 102036822, 102038576; aldehyde dehydrogenase family 9 member A1: ALDH9A1 (102035153); aldehyde dehydrogenase family 7 member A1: ALDH7A1.
- 4-Trimethylammoniobutanoate => Carnitine. 4-Trimethylammoniobutanoate + 2-Oxoglutarate + Oxygen <=> Carnitine + Succinate + CO2 (R02397, EC 1.14.11.1). Catalysed by gamma-butyrobetaine dioxygenase: BBOX1 (102042420).
